# GABAergic synapse - Pongo abelii (Sumatran orangutan)
KEGG pathway pon04727
Organism: Pongo abelii (Sumatran orangutan) (Eukaryotes > Animals > Mammals > Primates)
The steps and any description are KEGG's general ones. This genome's genes are matched to them by orthology.
Class: Organismal Systems > Nervous system

Interactions and regulation (reference wiring, genes placed by orthology)
TRAK2 binds GABRA2 group (GABRA2, GABRA1, GABRA6, GABRA5, GABRA3, GABRA4, GABRB3, GABRB2, GABRB1, GABRD, GABRE, GABRG2, GABRG1, GABRG3, GABRP, GABRQ).
GABRA2 group binds PLCL1.
GABRA2 group binds HAP1.
GABARAPL1 group (GABARAPL1, GABARAPL2, GABARAP, 100445631 [GABARAP]) binds GABRA2 group.
GABRA2 group binds NSF.
4-Aminobutanoate activates GABBR1/GABBR2, GABRA2 group and GABRR1/GABRR2/GABRR3.
GABBR1/GABBR2 activates GNAI1 group (GNAI1, GNAI3, GNAI2, GNAO1, GNB1, GNB2, GNB3, GNB4, GNB5, GNG2, GNG3, GNG4, GNG5, GNG5B, GNG7, GNG8, GNG10, GNG11, GNG12, GNG14, GNG13, GNGT1, GNGT2, 112128563 [GNG5], 112135444 [GNG5]).
GNAI1 group inhibits ADCY1 group (ADCY1, ADCY2, ADCY3, ADCY4, ADCY5, ADCY6, ADCY7, ADCY8, ADCY9) and CACNA1A/CACNA1B.
ADCY1 group activates 3',5'-Cyclic AMP.
3',5'-Cyclic AMP activates PRKACB/PRKACG/PRKACA.
GABRA2 group binds GPHN.
GNAI1 group activates KCNJ6.
GNAI1 group inhibits CACNA1A group (CACNA1A, CACNA1B, CACNA1C, CACNA1D, CACNA1F, CACNA1S).

Genes
GLS (100431592): glutaminase kidney isoform, mitochondrial isoform X1 [K01425; EC 3.5.1.2]
GLS2 (100453856): glutaminase liver isoform, mitochondrial isoform X2 [K01425; EC 3.5.1.2]
GLS (129054461): glutaminase [K01425; EC 3.5.1.2]
GAD1 (100173252): glutamate decarboxylase 1 [K01580; EC 4.1.1.15]
GAD2 (100437788): glutamate decarboxylase 2 [K01580; EC 4.1.1.15]
GLUL (100452390): glutamine synthetase [K01915; EC 6.3.1.2]
PRKCA (100434355): protein kinase C alpha type isoform X2 [K02677; EC 2.7.11.13]
CACNA1A (100458387): voltage-dependent calcium channel P/Q type alpha-1A [K04344]
PRKACB (100174748): cAMP-dependent protein kinase catalytic subunit beta isoform 2 [K04345; EC 2.7.11.11]
PRKACG (100431906): cAMP-dependent protein kinase catalytic subunit gamma [K04345; EC 2.7.11.11]
PRKACA (100437102): cAMP-dependent protein kinase catalytic subunit alpha isoform X1 [K04345; EC 2.7.11.11]
GNG12 (100173039): guanine nucleotide-binding protein G(I)/G(S)/G(O) subunit gamma-12 [K04347]
GNG14 (112130240): LOW QUALITY PROTEIN: putative guanine nucleotide-binding protein G(I)/G(S)/G(O) subunit gamma-14 [K04347]
GNAO1 (100454626): guanine nucleotide-binding protein G(o) subunit alpha isoform X1 [K04534]
GNB1 (100173664): guanine nucleotide-binding protein G(I)/G(S)/G(T) subunit beta-1 [K04536]
GNB2 (100458183): guanine nucleotide-binding protein G(I)/G(S)/G(T) subunit beta-2 [K04537]
GNB4 (100455858): guanine nucleotide-binding protein subunit beta-4 [K04538]
GNB5 (100171833): guanine nucleotide-binding protein subunit beta-5 [K04539]
GNG3 (100453366): guanine nucleotide-binding protein G(I)/G(S)/G(O) subunit gamma-3 [K04540]
GNG4 (100190818): guanine nucleotide-binding protein G(I)/G(S)/G(O) subunit gamma-4 [K04541]
GNG5 (100171710): guanine nucleotide-binding protein G(I)/G(S)/G(O) subunit gamma-5 [K04542]
112128563: guanine nucleotide-binding protein G(I)/G(S)/G(O) subunit gamma-5 [K04542]
GNG5B (112130895): guanine nucleotide-binding protein G(I)/G(S)/G(O) subunit gamma-5 [K04542]
112135444: guanine nucleotide-binding protein G(I)/G(S)/G(O) subunit gamma-5 [K04542]
GNG7 (100453407): guanine nucleotide-binding protein G(I)/G(S)/G(O) subunit gamma-7 [K04543]
GNG8 (112130221): guanine nucleotide-binding protein G(I)/G(S)/G(O) subunit gamma-8 [K04544]
GNG10 (100433177): guanine nucleotide-binding protein G(I)/G(S)/G(O) subunit gamma-10 [K04545]
GNG11 (100439475): guanine nucleotide-binding protein G(I)/G(S)/G(O) subunit gamma-11 isoform X2 [K04546]
GNG13 (112129369): guanine nucleotide-binding protein G(I)/G(S)/G(O) subunit gamma-13 [K04547]
GNGT1 (100439849): guanine nucleotide-binding protein G(T) subunit gamma-T1 isoform X1 [K04548]
GNGT2 (100452739): guanine nucleotide-binding protein G(I)/G(S)/G(O) subunit gamma-T2 [K04549]
GABBR1 (100172928): gamma-aminobutyric acid type B receptor subunit 1 [K04615]
GABBR2 (100448699): gamma-aminobutyric acid type B receptor subunit 2 isoform X1 [K04615]
GNAI1 (100172679): guanine nucleotide-binding protein G(i) subunit alpha-1 [K04630]
GNAI3 (100456074): guanine nucleotide-binding protein G(i) subunit alpha-3 [K04630]
GNAI2 (100458137): guanine nucleotide-binding protein G(i) subunit alpha-2 isoform X1 [K04630]
HAP1 (100441011): huntingtin-associated protein 1 isoform X1 [K04647]
CACNA1B (100450868): voltage-dependent calcium channel N type alpha-1B [K04849]
CACNA1C (100442085): voltage-dependent L-type calcium channel subunit alpha-1C isoform X5 [K04850]
CACNA1D (100453904): voltage-dependent L-type calcium channel subunit alpha-1D isoform X5 [K04851]
CACNA1F (100431752): voltage-dependent L-type calcium channel subunit alpha-1F [K04853]
CACNA1S (100433948): voltage-dependent L-type calcium channel subunit alpha-1S [K04857]
KCNJ6 (100174134): G protein-activated inward rectifier potassium channel 2 [K05000]
SLC6A1 (100449710): solute carrier family 6 (neurotransmitter transporter, GABA) member 1 [K05034]
SLC6A11 (100450064): solute carrier family 6 (neurotransmitter transporter, GABA) member 11 [K05044]
SLC6A12 (100445098): solute carrier family 6 (neurotransmitter transporter, betaine/GABA) member 12 [K05045]
SLC6A13 (100433448): solute carrier family 6 (neurotransmitter transporter, GABA) member 13 [K05046]
GABRA2 (100173835): gamma-aminobutyric acid receptor subunit alpha [K05175]
GABRA1 (100189858): gamma-aminobutyric acid receptor subunit alpha [K05175]
GABRA6 (100444943): gamma-aminobutyric acid receptor subunit alpha [K05175]
GABRA5 (100446600): gamma-aminobutyric acid receptor subunit alpha [K05175]
GABRA3 (100451835): gamma-aminobutyric acid receptor subunit alpha [K05175]
GABRA4 (100452820): gamma-aminobutyric acid receptor subunit alpha [K05175]
GABRB3 (100171629): gamma-aminobutyric acid receptor subunit beta [K05181]
GABRB2 (100444100): gamma-aminobutyric acid receptor subunit beta [K05181]
GABRB1 (100452190): gamma-aminobutyric acid receptor subunit beta [K05181]
GABRD (100442975): gamma-aminobutyric acid receptor subunit delta [K05184]
GABRE (100450706): gamma-aminobutyric acid receptor subunit epsilon [K05185]
GABRG2 (100174267): gamma-aminobutyric acid receptor subunit gamma [K05186]
GABRG1 (100174473): gamma-aminobutyric acid receptor subunit gamma [K05186]
GABRG3 (100443071): gamma-aminobutyric acid receptor subunit gamma [K05186]
GABRP (100940255): gamma-aminobutyric acid receptor subunit pi [K05189]
GABRR1 (100440207): gamma-aminobutyric acid receptor subunit rho [K05190]
GABRR2 (100440566): gamma-aminobutyric acid receptor subunit rho [K05190]
GABRR3 (100448744): gamma-aminobutyric acid receptor subunit rho [K05190]
GABRQ (100454675): gamma-aminobutyric acid receptor subunit theta [K05192]
SRC (100436498): proto-oncogene tyrosine-protein kinase Src isoform X1 [K05704; EC 2.7.10.2]
NSF (100174078): vesicle-fusing ATPase [K06027; EC 3.6.4.6]
GNB3 (100453483): guanine nucleotide-binding protein G(I)/G(S)/G(T) subunit beta-3 isoform X2 [K07825]
GNG2 (100172647): guanine nucleotide-binding protein G(I)/G(S)/G(O) subunit gamma-2 [K07826]
ADCY1 (100449504): adenylate cyclase type 1 [K08041; EC 4.6.1.1]
ADCY2 (100445431): adenylate cyclase type 2 isoform X2 [K08042; EC 4.6.1.1]
ADCY3 (100431221): adenylate cyclase type 3 isoform X1 [K08043; EC 4.6.1.1]
ADCY4 (100460806): adenylate cyclase type 4 [K08044; EC 4.6.1.1]
ADCY5 (100454138): adenylate cyclase type 5 isoform X1 [K08045; EC 4.6.1.1]
ADCY6 (100438178): adenylate cyclase type 6 isoform X2 [K08046; EC 4.6.1.1]
ADCY7 (100436577): adenylate cyclase type 7 [K08047; EC 4.6.1.1]
ADCY8 (100461383): adenylate cyclase type 8 isoform X1 [K08048; EC 4.6.1.1]
ADCY9 (103889530): adenylate cyclase type 9 isoform X1 [K08049; EC 4.6.1.1]
GABARAPL1 (100174231): gamma-aminobutyric acid receptor-associated protein-like 1 [K08341]
GABARAPL2 (100440271): gamma-aminobutyric acid receptor-associated protein-like 2 [K08341]
100445631: LOW QUALITY PROTEIN: gamma-aminobutyric acid receptor-associated protein-like 3 [K08341]
GABARAP (100455475): gamma-aminobutyric acid receptor-associated protein [K08341]
ABAT (100174312): 4-aminobutyrate aminotransferase, mitochondrial [K13524; EC 2.6.1.19, 2.6.1.22]
SLC38A3 (100457775): solute carrier family 38 (sodium-coupled neutral amino acid transporter), member 3 [K13576]
SLC38A2 (100452009): solute carrier family 38 (sodium-coupled neutral amino acid transporter), member 2 [K14207]
SLC38A1 (100174062): solute carrier family 38 (sodium-coupled neutral amino acid transporter), member 1 [K14990]
SLC38A5 (100447303): solute carrier family 38 (sodium-coupled neutral amino acid transporter), member 5 [K14992]
SLC32A1 (100448409): solute carrier family 32 (vesicular inhibitory amino acid transporter) [K15015]
TRAK2 (100173983): trafficking kinesin-binding protein 2 [K15374]
PLCL1 (100448022): inactive phospholipase C-like protein 1 [K15375]
GPHN (100172899): gephyrin [K15376; EC 2.10.1.1, 2.7.7.75]
PRKCB (100439900): protein kinase C beta type isoform X2 [K19662; EC 2.7.11.13]
PRKCG (100451563): protein kinase C gamma type isoform X1 [K19663; EC 2.7.11.13]
SLC12A5 (100456689): solute carrier family 12 (potassium/chloride transporter), member 5 [K23967]
